Organism: Marinithermus hydrothermalis DSM 14884, genome GCF_000195335.1 (Deinococcota); 2 of 3 orthologous groups of one pathway present.

- LipA, Lipoate synthase (COG0320; EC 2.8.1.8): MARKY_RS03535 (WP_041657804.1, 333 aa)
  [[Fe-S] cluster scaffold protein carrying a second [4Fe-4S](2+) cluster] + N(6)-octanoyl-L-lysyl-[protein] + 2 oxidized [2Fe-2S]-[ferredoxin] + 2 S-adenosyl-L-methionine + 4 H(+) = [[Fe-S] cluster scaffold protein] + N(6)-[(R)-dihydrolipoyl]-L-lysyl-[protein] + 4 Fe(3+) + 2 hydrogen sulfide + 2 5'-deoxyadenosine + 2 L-methionine + 2 reduced [2Fe-2S]-[ferredoxin]
- LipB, Lipoate-protein ligase B (COG0321; EC 2.3.1.181): MARKY_RS03540 (WP_013703497.1, 219 aa)
  octanoyl-[ACP] + L-lysyl-[protein] = N(6)-octanoyl-L-lysyl-[protein] + holo-[ACP] + H(+)
Not found in this genome: LplA (COG0095)

Pathway or system: Lipoate biosynthesis.
